Lipoprotein biosynthesis (N-acyl transfer) in Photobacterium galatheae

Class: Protein modification. Proteins placed by automatic annotation (unreviewed entries).

Member: apolipoprotein N-acyltransferase (EC 2.3.1.269). Genes: lnt (EA58_12725, A0A066RV14)
  N-terminal S-1,2-diacyl-sn-glyceryl-L-cysteinyl-[lipoprotein] + a glycerophospholipid = N-acyl-S-1,2-diacyl-sn-glyceryl-L-cysteinyl-[lipoprotein] + a 2-acyl-sn-glycero-3-phospholipid + H(+) [RHEA:48228]
